Organism: Aeromicrobium yanjiei. Proteins placed by automatic annotation (unreviewed entries).

Sub-pathway: D-glyceraldehyde 3-phosphate and beta-D-fructose 6-phosphate from D-ribose 5-phosphate and D-xylulose 5-phosphate (non-oxidative stage)
Step 2 of 3: transaldolase (EC 2.2.1.2). Genes: tal (GEV26_07925, A0A5Q2MHN7)
  D-sedoheptulose 7-phosphate + D-glyceraldehyde 3-phosphate = D-erythrose 4-phosphate + beta-D-fructose 6-phosphate [RHEA:17053]

Sub-pathway: D-ribulose 5-phosphate from D-glucose 6-phosphate (oxidative stage)
Step 1 of 3: glucose-6-phosphate dehydrogenase (NADP(+)) (EC 1.1.1.49); glucose-6-phosphate dehydrogenase [NAD(P)(+)] (EC 1.1.1.363). Genes: zwf (GEV26_07915, A0A5Q2MDX2), zwf (GEV26_14535, A0A5Q2MLC1), zwf (GEV26_14590, A0A5Q2MLC9)
  D-glucose 6-phosphate + NADP(+) = 6-phospho-D-glucono-1,5-lactone + NADPH + H(+) [RHEA:15841]
Step 2 of 3: 6-phosphogluconolactonase (EC 3.1.1.31). Genes: pgl (GEV26_07905, A0A5Q2MLP0)
  6-phospho-D-glucono-1,5-lactone + H2O = 6-phospho-D-gluconate + H(+) [RHEA:12556]

Pathway: pentose phosphate pathway (carbohydrate degradation) in Aeromicrobium yanjiei.
